Tetrahydrofolate interconversion in Sutterella parvirubra YIT 11816

Class: One-carbon metabolism. Proteins placed by automatic annotation (unreviewed entries).

Member: formate--tetrahydrofolate ligase (EC 6.3.4.3). Genes: fhs (HMPREF9440_00493, H3KCP1)
  (6S)-5,6,7,8-tetrahydrofolate + formate + ATP = (6R)-10-formyltetrahydrofolate + ADP + phosphate [RHEA:20221]
Member: methenyltetrahydrofolate cyclohydrolase (EC 3.5.4.9); methylenetetrahydrofolate dehydrogenase (NADP(+)) (EC 1.5.1.5). Genes: folD (HMPREF9440_01754, H3KG75)
  (6R)-5,10-methenyltetrahydrofolate + H2O = (6R)-10-formyltetrahydrofolate + H(+) [RHEA:23700]
  (6R)-5,10-methylene-5,6,7,8-tetrahydrofolate + NADP(+) = (6R)-5,10-methenyltetrahydrofolate + NADPH [RHEA:22812]
